Ascorbate and aldarate metabolism - Chryseobacterium gallinarum
KEGG pathway cgn00053
Organism: Chryseobacterium gallinarum (Prokaryotes > Bacteria > Bacteroidota > Chryseobacterium)
Projected from a reference pathway through KEGG orthologs, so not all of it need apply to this organism.
Class: Metabolism > Carbohydrate metabolism

UDP-GlcA/GalA biosynthesis, UDP-Glc => UDP-GlcA => UDP-GalA (module M00999, complete in this genome):
1. UDP-glucose => UDP-glucuronate. UDP-glucose + H2O + 2 NAD+ <=> UDP-glucuronate + 2 NADH + 2 H+ (R00286, EC 1.1.1.22). Catalysed by UDPglucose 6-dehydrogenase: OK18_09610.
2. UDP-glucuronate <=> UDP-D-galacturonate (R01385, EC 5.1.3.6). Catalysed by UDP-glucuronate 4-epimerase: OK18_07135.

Further reactions:
* L-Gulonate <=> L-Gulono-1,4-lactone. L-Gulono-1,4-lactone + H2O <=> L-Gulonate (R02933, EC 3.1.1.17). Catalysed by gluconolactonase: OK18_14350.
* L-Galactose => L-Galactono-1,4-lactone. L-Galactose + NAD+ <=> L-Galactono-1,4-lactone + NADH + H+ (R07675, EC 1.1.1.122). Catalysed by D-threo-aldose 1-dehydrogenase: OK18_17370.
* D-Glucuronolactone <=> D-Glucarate. D-Glucuronolactone + NAD+ + 2 H2O <=> D-Glucarate + NADH + H+ (R02957, EC 1.2.1.3). Catalysed by aldehyde dehydrogenase (NAD+): OK18_17400, OK18_18765, OK18_20455.
* 2,5-Dioxopentanoate <=> 2-Oxoglutarate. 2,5-Dioxopentanoate + NADP+ + H2O <=> 2-Oxoglutarate + NADPH + H+ (R00264, EC 1.2.1.3). Catalysed by aldehyde dehydrogenase (NAD+): OK18_17400, OK18_18765, OK18_20455.

Modules complete in this genome:
* UDP-GlcA/GalA biosynthesis, UDP-Glc => UDP-GlcA => UDP-GalA (M00999)
